Organism: Medicago truncatula
Source: MapMan bin assignment (PLAZA 5.0)

Adenylate isopentenyltransferase (19):
Medtr3g020740, Medtr3g019900, Medtr1g072540, Medtr6g045293, Medtr7g028880, Medtr3g020760, Medtr3g019980, Medtr3g011590, Medtr3g019930, Medtr1g110590, Medtr3g020155, Medtr2g075100, Medtr3g019820, Medtr7g024250, Medtr7g407170, Medtr2g022140, Medtr6g045287, Medtr3g020100, Medtr4g117330

Phosphoribohydrolase (9):
Medtr0041s0100, Medtr1g015830, Medtr1g024145, Medtr1g057020, Medtr1g064260, Medtr2g094790, Medtr3g113710, Medtr4g058740, Medtr7g101290

MapMan bin: Phytohormone action > cytokinin > biosynthesis
Identifier: 11.4.1
Parent bin: Phytohormone action > cytokinin
Child terms with annotated genes: Phytohormone action > cytokinin > biosynthesis > adenylate isopentenyltransferase (19); Phytohormone action > cytokinin > biosynthesis > cytokinin phosphoribohydrolase (9)
